One subsystem of EMBL GEMs Streptomyces rimosus subsp rimosus NRRL ISP 5260, a genome-scale metabolic model of Streptomyces rimosus subsp rimosus NRRL ISP 5260: 18 reactions and 14 genes.
The model file names no subsystems; reactions are grouped by the subsystem or pathway that their identifiers have in BiGG, VMH, KEGG or MetaCyc, so a group may be only a fragment of its pathway.

1. Homoserine O trans acetylase, EC 2.3.1.31
   Acetyl-CoA + L-Homoserine <=> CoA + O Acetyl L homoserine  (cytosol)

2. O acetylhomoserine  thiol  lyase, EC 2.5.1.49
   Hydrogen sulfide + O Acetyl L homoserine => Acetate + H+ + L-Homocysteine  (cytosol)
   Genes: WP_003978922.1

3. Adenosylhomocysteinase, EC 3.3.1.1
   S-Adenosyl-L-homocysteine + H2O <=> Adenosine + L-Homocysteine  (cytosol)
   Genes: WP_003985902.1

4. Cystathionine beta synthase, EC 4.2.1.22
   L-Homocysteine + L-Serine => L-Cystathionine + H2O  (cytosol)
   Genes: WP_003979974.1 or WP_003983342.1 or WP_003984080.1

5. Cystathionine g lyase, EC 4.4.1.1
   L-Cystathionine + H2O => 2-Oxobutanoate + L-Cysteine + Ammonium  (cytosol)
   Genes: WP_003978922.1

6. Metb1, EC 2.5.1.48
   L-Cysteine + O Acetyl L homoserine => Acetate + L-Cystathionine + H+  (cytosol)
   Genes: WP_003978922.1

7. O-succinylhomoserine lyase (L-cysteine), EC 2.5.1.48
   L-Cysteine + O-Succinyl-L-homoserine => L-Cystathionine + H+ + Succinate  (cytosol)
   Genes: WP_003978922.1

8. Homocysteine S-methyltransferase, EC 2.1.1.10
   S-Adenosyl-L-methionine + L-Homocysteine => S-Adenosyl-L-homocysteine + H+ + L-Methionine  (cytosol)
   Genes: WP_003980943.1 or WP_003981672.1

9. Cytosine 5 methyltransferase, EC 2.1.1.37
   S-Adenosyl-L-methionine + Cytosine <=> S-Adenosyl-L-homocysteine + H+ + 5-Methylcytosine  (cytosol)

10. Methionine adenosyltransferase, EC 2.5.1.6
   ATP + H2O + L-Methionine => S-Adenosyl-L-methionine + Phosphate + Diphosphate  (cytosol)
   Genes: WP_003982713.1

11. Methionine oxidation (spontaneous)
   Hydrogen peroxide + L-Methionine => H2O + L-Methionine Sulfoxide  (cytosol)
   Genes: none (spontaneous)

12. L-methionine-S-oxide reductase, EC 1.8.4.14
   L-Methionine Sulfoxide + Reduced thioredoxin => H2O + L-Methionine + Oxidized thioredoxin  (cytosol)
   Genes: (WP_003978872.1 and WP_003981941.1) or (WP_003981941.1 and WP_003982591.1) or (WP_003981941.1 and WP_030183116.1)

13. Methionine oxidation 2 (spontaneous)
   Hydrogen peroxide + L-Methionine => H2O + L-methionine-R-sulfoxide  (cytosol)
   Genes: none (spontaneous)

14. L-methionine-R-sulfoxide reductase, EC 1.8.4.14
   L-methionine-R-sulfoxide + Reduced thioredoxin => H2O + L-Methionine + Oxidized thioredoxin  (cytosol)
   Genes: WP_003985400.1

15. Methionine synthase, EC 2.1.1.13
   5-Methyltetrahydrofolate + L-Homocysteine => H+ + L-Methionine + 5,6,7,8-Tetrahydrofolate  (cytosol)
   Genes: WP_003981593.1

16. Homoserine O-succinyltransferase, EC 2.3.1.46
   L-Homoserine + Succinyl-CoA => CoA + O-Succinyl-L-homoserine  (cytosol)

17. O-succinylhomoserine lyase (H2S), EC 2.5.1.48
   Hydrogen sulfide + O-Succinyl-L-homoserine => H+ + L-Homocysteine + Succinate  (cytosol)
   Genes: WP_003978922.1

18. O succinylhomoserine lyase  elimination   reversible, EC 4.2.99.9
   H2O + O-Succinyl-L-homoserine => 2-Oxobutanoate + H+ + Ammonium + Succinate  (cytosol)
   Genes: WP_003978922.1

Genes: WP_003985902.1, WP_003978922.1, WP_003979974.1, WP_003983342.1, WP_003984080.1, WP_003980943.1, WP_003981672.1, WP_003982713.1, WP_003981593.1, WP_003978872.1, WP_003981941.1, WP_003982591.1, WP_030183116.1, WP_003985400.1

Subsystem: Methionine Metabolism